# Pantothenate and CoA biosynthesis - Candidatus Hydrogenosomobacter endosymbioticus
KEGG pathway hec00770
Organism: Candidatus Hydrogenosomobacter endosymbioticus (Prokaryotes > Bacteria > Alphaproteobacteria > Hydrogenosomobacter)
Projected from a reference pathway through KEGG orthologs, so not all of it need apply to this organism.
Class: Metabolism > Metabolism of cofactors and vitamins

[Reactions]
* (R)-Pantoate + beta-Alanine => Pantothenate. ATP + (R)-Pantoate + beta-Alanine <=> AMP + Diphosphate + Pantothenate (R02473, EC 6.3.2.1). Catalysed by pantoate--beta-alanine ligase: HYD_4970.
* CoA + Apo-[acyl-carrier protein] => Acyl-carrier protein + Adenosine 3',5'-bisphosphate. CoA + Apo-[acyl-carrier protein] <=> Adenosine 3',5'-bisphosphate + Acyl-carrier protein (R01625, EC 2.7.8.7). Catalysed by holo-[acyl-carrier protein] synthase: acpS (HYD_0590).
